A KEGG organism pathway
Organism: Meiothermus ruber DSM 1279 (Prokaryotes > Bacteria > Deinococcota > Meiothermus)
Projected from a reference pathway through KEGG orthologs, so not all of it need apply to this organism.

## Reaction sequence 1 (genes listed for only part of it)
Step 1: L-Glutamate => 4-Aminobutanoate. Reaction R00261. No gene is listed for this step.
Step 2: 4-Aminobutanoate <=> Succinate semialdehyde. 4-Aminobutanoate + 2-Oxoglutarate <=> Succinate semialdehyde + L-Glutamate (R01648, EC 2.6.1.19). Catalysed by 4-aminobutyrate aminotransferase / (S)-3-amino-2-methylpropionate transaminase / 5-aminovalerate transaminase: K649_07900, K649_07955.
Step 3: Succinate semialdehyde => Succinate. Succinate semialdehyde + NAD+ + H2O <=> Succinate + NADH + H+ (R00713, EC 1.2.1.16). Catalysed by succinate-semialdehyde dehydrogenase / glutarate-semialdehyde dehydrogenase: K649_00335, gabD2 (K649_05200). Alternatively: Succinate semialdehyde + NADP+ + H2O <=> Succinate + NADPH + H+ (R00714, EC 1.2.1.16, 1.2.1.79). Catalysed by succinate-semialdehyde dehydrogenase / glutarate-semialdehyde dehydrogenase: K649_00335, gabD2.

## Further reactions
  L-Glutamate <=> Ammonia + 2-Oxoglutarate. L-Glutamate + NAD+ + H2O <=> 2-Oxoglutarate + Ammonia + NADH + H+ (R00243, EC 1.4.1.3). Catalysed by glutamate dehydrogenase (NAD(P)+): K649_01570, K649_01575.
  L-Glutamate <=> Ammonia + 2-Oxoglutarate. L-Glutamate + NADP+ + H2O <=> 2-Oxoglutarate + Ammonia + NADPH + H+ (R00248, EC 1.4.1.13, 1.4.1.3). Catalysed by glutamate dehydrogenase (NAD(P)+): K649_01570, K649_01575; glutamate synthase (NADPH) large chain: K649_13545.
  L-Glutamine + 2-Oxoglutarate => L-Glutamate. 2 L-Glutamate + NADP+ <=> L-Glutamine + 2-Oxoglutarate + NADPH + H+ (R00114, EC 1.4.1.13). Catalysed by glutamate synthase (NADPH) large chain: K649_13545.
  L-Glutamate => L-Glutamine. ATP + L-Glutamate + Ammonia <=> ADP + Orthophosphate + L-Glutamine (R00253, EC 6.3.1.2). Catalysed by glutamine synthetase: K649_09295, K649_03500, K649_08315.
  L-Glutamine => Ammonia + L-Glutamate. L-Glutamine + H2O <=> L-Glutamate + Ammonia (R00256, EC 3.5.1.2, 6.3.5.5). Catalysed by carbamoyl-phosphate synthase large subunit: carB (K649_04220); carbamoyl-phosphate synthase small subunit: K649_09030; phosphoribosylformylglycinamidine synthase subunit PurQ / glutaminase: K649_11050.
  L-Glutamine => Carbamoyl phosphate. 2 ATP + L-Glutamine + HCO3- + H2O <=> 2 ADP + Orthophosphate + L-Glutamate + Carbamoyl phosphate (R00575, EC 6.3.5.5). Catalysed by carbamoyl-phosphate synthase large subunit: carB; carbamoyl-phosphate synthase small subunit: K649_09030.
  L-Glutamine => D-Glucosamine 6-phosphate. L-Glutamine + D-Fructose 6-phosphate <=> L-Glutamate + D-Glucosamine 6-phosphate (R00768, EC 2.6.1.16). Catalysed by glutamine---fructose-6-phosphate transaminase (isomerizing): K649_01735, K649_07555.
  L-Glutamine => 5-Phosphoribosylamine. 5-Phosphoribosylamine + Diphosphate + L-Glutamate <=> L-Glutamine + 5-Phospho-alpha-D-ribose 1-diphosphate + H2O (R01072, EC 2.4.2.14). Catalysed by amidophosphoribosyltransferase: K649_11035.
  (S)-1-Pyrroline-5-carboxylate <=> L-Glutamate. (S)-1-Pyrroline-5-carboxylate + NAD+ + 2 H2O <=> L-Glutamate + NADH + H+ (R00707, EC 1.2.1.88). Catalysed by 1-pyrroline-5-carboxylate dehydrogenase: K649_09340.
  (S)-1-Pyrroline-5-carboxylate <=> L-Glutamate. (S)-1-Pyrroline-5-carboxylate + NADP+ + 2 H2O <=> L-Glutamate + NADPH + H+ (R00708, EC 1.2.1.88). Catalysed by 1-pyrroline-5-carboxylate dehydrogenase: K649_09340.
  Pyruvate => L-Alanine. L-Alanine + NAD+ + H2O <=> Pyruvate + Ammonia + NADH + H+ (R00396, EC 1.4.1.1). Catalysed by alanine dehydrogenase: K649_08800.
  L-Alanine => Pyruvate. L-Alanine + Glyoxylate <=> Pyruvate + Glycine (R00369, EC 2.6.1.44). Catalysed by alanine-glyoxylate transaminase / serine-glyoxylate transaminase / serine-pyruvate transaminase: K649_03330.
  L-Aspartate <=> Oxaloacetate. L-Aspartate + 2-Oxoglutarate <=> Oxaloacetate + L-Glutamate (R00355, EC 2.6.1.1). Catalysed by aspartate aminotransferase: K649_10495.
  L-Aspartate <=> L-Asparagine. ATP + L-Aspartate + L-Glutamine + H2O <=> AMP + Diphosphate + L-Asparagine + L-Glutamate (R00578, EC 6.3.5.4). Catalysed by asparagine synthase (glutamine-hydrolysing): K649_01385, K649_01395.
  L-Aspartate => N6-(1,2-Dicarboxyethyl)-AMP. GTP + IMP + L-Aspartate <=> GDP + Orthophosphate + N6-(1,2-Dicarboxyethyl)-AMP (R01135, EC 6.3.4.4). Catalysed by adenylosuccinate synthase: K649_01250.
  N6-(1,2-Dicarboxyethyl)-AMP => Fumarate. N6-(1,2-Dicarboxyethyl)-AMP <=> Fumarate + AMP (R01083, EC 4.3.2.2). Catalysed by adenylosuccinate lyase: K649_11065.
  L-Aspartate => N-Carbamoyl-L-aspartate. Carbamoyl phosphate + L-Aspartate <=> Orthophosphate + N-Carbamoyl-L-aspartate (R01397, EC 2.1.3.2). Catalysed by aspartate carbamoyltransferase catalytic subunit: pyrB (K649_03420).
  L-Aspartate => N-(L-Arginino)succinate. ATP + L-Citrulline + L-Aspartate <=> AMP + Diphosphate + N-(L-Arginino)succinate (R01954, EC 6.3.4.5). Catalysed by argininosuccinate synthase: K649_09055.
  N-(L-Arginino)succinate => Fumarate. N-(L-Arginino)succinate <=> Fumarate + L-Arginine (R01086, EC 4.3.2.1). Catalysed by argininosuccinate lyase: K649_08850, K649_09045.

Name of this pathway: Alanine, aspartate and glutamate metabolism - Meiothermus ruber DSM 1279
KEGG pathway mre00250
Class: Metabolism > Amino acid metabolism
